Methionine Metabolism in Lactobacillus silagei JCM 19001 IWT126
Subsystem of EMBL GEMs Lactobacillus silagei JCM 19001 IWT126, a genome-scale metabolic model of Lactobacillus silagei JCM 19001 IWT126. It holds 24 reactions and 13 genes.
The model file names no subsystems; reactions are grouped by the subsystem or pathway that their identifiers have in BiGG, VMH, KEGG or MetaCyc, so a group may be only a fragment of its pathway.

reaction | equation | compartment | EC | gene rule | PMID
HSERTA: Homoserine O trans acetylase | Acetyl-CoA + L-Homoserine <=> CoA + O Acetyl L homoserine | cytosol | 2.3.1.31 | WP_089136000.1 or WP_089136039.1 | -
AHSERL2: O acetylhomoserine  thiol  lyase | Hydrogen sulfide + O Acetyl L homoserine => Acetate + H+ + L-Homocysteine | cytosol | 2.5.1.49 | WP_089136000.1 or WP_089136360.1 | -
HCYSMT: Homocysteine S-methyltransferase | S-Adenosyl-L-methionine + L-Homocysteine => S-Adenosyl-L-homocysteine + H+ + L-Methionine | cytosol | 2.1.1.10 | WP_089136693.1 | -
AHCYSNS: S-adenosylhomocysteine nucleosidase | S-Adenosyl-L-homocysteine + H2O => Adenine + S-Ribosyl-L-homocysteine | cytosol | 3.2.2.9 | WP_054654723.1 | -
RHCCE: S-ribosylhomocysteine cleavage enzyme | S-Ribosyl-L-homocysteine => 4,5-dihydroxy-2,3-pentanedione + L-Homocysteine | cytosol | 4.4.1.21 | WP_054656476.1 or WP_089136376.1 | -
DHPTDCs: 4,5-dihydroxy-2,3-pentanedione cyclization (spontaneous) | 4,5-dihydroxy-2,3-pentanedione => H2O + 4-hydroxy-5-methyl-3(2H)-furanone | cytosol | - | none (spontaneous) | -
HCYSMT2: Homocysteine Methyltransferase | L-Homocysteine + S-Methyl-L-methionine => H+ + 2 L-Methionine | cytosol | 2.1.1.10 | WP_089136693.1 | -
METAT: Methionine adenosyltransferase | ATP + H2O + L-Methionine => S-Adenosyl-L-methionine + Phosphate + Diphosphate | cytosol | 2.5.1.6 | WP_089136745.1 | -
CYTOM: Cytosine 5 methyltransferase | S-Adenosyl-L-methionine + Cytosine <=> S-Adenosyl-L-homocysteine + H+ + 5-Methylcytosine | cytosol | 2.1.1.37 | - | -
METGL: Methionine g lyase | H2O + L-Methionine => 2-Oxobutanoate + Ammonium + Methanethiol | cytosol | 4.4.1.11 | - | -
METOX1s: Methionine oxidation (spontaneous) | Hydrogen peroxide + L-Methionine => H2O + L-Methionine Sulfoxide | cytosol | - | none (spontaneous) | -
METSOXR1: L-methionine-S-oxide reductase | L-Methionine Sulfoxide + Reduced thioredoxin => H2O + L-Methionine + Oxidized thioredoxin | cytosol | 1.8.4.14 | WP_054655188.1 | -
METOX2s: Methionine oxidation 2 (spontaneous) | Hydrogen peroxide + L-Methionine => H2O + L-methionine-R-sulfoxide | cytosol | - | none (spontaneous) | -
METSOXR2: L-methionine-R-sulfoxide reductase | L-methionine-R-sulfoxide + Reduced thioredoxin => H2O + L-Methionine + Oxidized thioredoxin | cytosol | 1.8.4.14 | WP_054655188.1 | -
METS: Methionine synthase | 5-Methyltetrahydrofolate + L-Homocysteine => H+ + L-Methionine + 5,6,7,8-Tetrahydrofolate | cytosol | 2.1.1.13 | WP_089136301.1 | -
METS_1: METS | 5-Methyltetrahydrofolate + L-Homocysteine => L-Methionine + 5,6,7,8-Tetrahydrofolate | cytosol | 2.1.1.13 | WP_089136301.1 | -
METB1: Metb1 | L-Cysteine + O Acetyl L homoserine => Acetate + L-Cystathionine + H+ | cytosol | 2.5.1.48 | WP_089136360.1 | -
CYSTGL: Cystathionine g lyase | L-Cystathionine + H2O => 2-Oxobutanoate + L-Cysteine + Ammonium | cytosol | 4.4.1.1 | WP_089136360.1 | -
SHSL1: O-succinylhomoserine lyase (L-cysteine) | L-Cysteine + O-Succinyl-L-homoserine => L-Cystathionine + H+ + Succinate | cytosol | 2.5.1.48 | WP_089136360.1 | -
CYSTL: Cystathionine b-lyase | L-Cystathionine + H2O => L-Homocysteine + Ammonium + Pyruvate | cytosol | 4.4.1.8 | WP_089136235.1 or WP_089136273.1 | -
HSST: Homoserine O-succinyltransferase | L-Homoserine + Succinyl-CoA => CoA + O-Succinyl-L-homoserine | cytosol | 2.3.1.46 | WP_089136039.1 | -
SHSL2: O succinylhomoserine lyase  H2S | Hydrogen sulfide + O-Succinyl-L-homoserine => L-Homocysteine + Succinate | cytosol | 2.5.1.-, 2.5.1.48 | WP_089136786.1 | -
SHSL2r: O-succinylhomoserine lyase (H2S) | Hydrogen sulfide + O-Succinyl-L-homoserine => H+ + L-Homocysteine + Succinate | cytosol | 2.5.1.48 | WP_089136000.1 or WP_089136360.1 | -
SHSL4r: O succinylhomoserine lyase  elimination   reversible | H2O + O-Succinyl-L-homoserine => 2-Oxobutanoate + H+ + Ammonium + Succinate | cytosol | 4.2.99.9 | WP_089136360.1 or WP_089136786.1 | -